# LOC106334620 targets (part 1 of 2)

Organism: Brassica oleracea
Source: PlantRegMap

Genes with the motif in their promoter (2465):
atp8, ccmB, LOC106292166, LOC106292177, LOC106292200, LOC106292205, LOC106292208, LOC106292293, LOC106292304, LOC106292308, LOC106292320, LOC106292322, LOC106292328, LOC106292330, LOC106292335, LOC106292410, LOC106292437, LOC106292449, LOC106292494, LOC106292498, LOC106292500, LOC106292506, LOC106292507, LOC106292548, LOC106292622,
LOC106292666, LOC106292724, LOC106292758, LOC106292779, LOC106292798, LOC106292806, LOC106292821, LOC106292867, LOC106292874, LOC106292915, LOC106292925, LOC106292941, LOC106292975, LOC106293053, LOC106293075, LOC106293114, LOC106293122, LOC106293160, LOC106293175, LOC106293186, LOC106293194, LOC106293219, LOC106293270, LOC106293294, LOC106293298,
LOC106293390, LOC106293420, LOC106293463, LOC106293468, LOC106293478, LOC106293492, LOC106293499, LOC106293510, LOC106293513, LOC106293524, LOC106293535, LOC106293565, LOC106293569, LOC106293574, LOC106293614, LOC106293644, LOC106293648, LOC106293659, LOC106293704, LOC106293725, LOC106293733, LOC106293780, LOC106293810, LOC106293812, LOC106293844,
LOC106293872, LOC106293884, LOC106293892, LOC106293907, LOC106293927, LOC106293941, LOC106293952, LOC106293953, LOC106293968, LOC106293977, LOC106294000, LOC106294003, LOC106294007, LOC106294035, LOC106294036, LOC106294057, LOC106294091, LOC106294135, LOC106294154, LOC106294164, LOC106294185, LOC106294228, LOC106294255, LOC106294273, LOC106294364,
LOC106294370, LOC106294385, LOC106294401, LOC106294428, LOC106294430, LOC106294437, LOC106294457, LOC106294485, LOC106294544, LOC106294560, LOC106294577, LOC106294579, LOC106294592, LOC106294597, LOC106294607, LOC106294661, LOC106294688, LOC106294715, LOC106294728, LOC106294729, LOC106294764, LOC106294767, LOC106294778, LOC106294788, LOC106294817,
LOC106294829, LOC106294843, LOC106294858, LOC106294870, LOC106294911, LOC106294926, LOC106294980, LOC106295059, LOC106295082, LOC106295123, LOC106295132, LOC106295138, LOC106295141, LOC106295195, LOC106295197, LOC106295270, LOC106295294, LOC106295305, LOC106295329, LOC106295360, LOC106295375, LOC106295380, LOC106295391, LOC106295405, LOC106295425,
LOC106295433, LOC106295464, LOC106295521, LOC106295545, LOC106295555, LOC106295557, LOC106295668, LOC106295699, LOC106295712, LOC106295713, LOC106295729, LOC106295738, LOC106295763, LOC106295765, LOC106295771, LOC106295796, LOC106295846, LOC106295847, LOC106295863, LOC106295871, LOC106295881, LOC106295889, LOC106295921, LOC106295997, LOC106296052,
LOC106296053, LOC106296085, LOC106296089, LOC106296116, LOC106296165, LOC106296181, LOC106296203, LOC106296229, LOC106296232, LOC106296235, LOC106296265, LOC106296266, LOC106296295, LOC106296331, LOC106296368, LOC106296385, LOC106296405, LOC106296406, LOC106296420, LOC106296427, LOC106296487, LOC106296541, LOC106296556, LOC106296566, LOC106296570,
LOC106296691, LOC106296708, LOC106296717, LOC106296770, LOC106296771, LOC106296839, LOC106296843, LOC106296848, LOC106296854, LOC106296866, LOC106296869, LOC106296880, LOC106296907, LOC106296914, LOC106296918, LOC106296977, LOC106296982, LOC106296983, LOC106296995, LOC106297001, LOC106297028, LOC106297037, LOC106297066, LOC106297080, LOC106297122,
LOC106297139, LOC106297148, LOC106297152, LOC106297188, LOC106297209, LOC106297221, LOC106297268, LOC106297324, LOC106297331, LOC106297359, LOC106297362, LOC106297396, LOC106297412, LOC106297463, LOC106297490, LOC106297515, LOC106297523, LOC106297542, LOC106297545, LOC106297567, LOC106297585, LOC106297586, LOC106297600, LOC106297608, LOC106297609,
LOC106297650, LOC106297655, LOC106297676, LOC106297712, LOC106297717, LOC106297747, LOC106297761, LOC106297762, LOC106297772, LOC106297774, LOC106297802, LOC106297837, LOC106297864, LOC106297877, LOC106297891, LOC106297952, LOC106297955, LOC106297989, LOC106297990, LOC106298014, LOC106298019, LOC106298020, LOC106298076, LOC106298115, LOC106298152,
LOC106298178, LOC106298180, LOC106298181, LOC106298201, LOC106298223, LOC106298268, LOC106298296, LOC106298326, LOC106298402, LOC106298405, LOC106298430, LOC106298433, LOC106298469, LOC106298504, LOC106298524, LOC106298560, LOC106298587, LOC106298590, LOC106298613, LOC106298660, LOC106298710, LOC106298733, LOC106298763, LOC106298776, LOC106298784,
LOC106298842, LOC106298853, LOC106298862, LOC106298867, LOC106298869, LOC106298870, LOC106298879, LOC106298901, LOC106298907, LOC106298917, LOC106298968, LOC106298993, LOC106299035, LOC106299055, LOC106299092, LOC106299113, LOC106299147, LOC106299161, LOC106299169, LOC106299194, LOC106299196, LOC106299240, LOC106299280, LOC106299303, LOC106299310,
LOC106299376, LOC106299403, LOC106299445, LOC106299481, LOC106299517, LOC106299532, LOC106299533, LOC106299562, LOC106299599, LOC106299601, LOC106299625, LOC106299639, LOC106299653, LOC106299703, LOC106299781, LOC106299786, LOC106299797, LOC106299803, LOC106299820, LOC106299844, LOC106299848, LOC106299908, LOC106299911, LOC106299931, LOC106299940,
LOC106299948, LOC106299981, LOC106299993, LOC106299999, LOC106300016, LOC106300020, LOC106300034, LOC106300042, LOC106300089, LOC106300106, LOC106300116, LOC106300141, LOC106300157, LOC106300174, LOC106300204, LOC106300209, LOC106300244, LOC106300270, LOC106300294, LOC106300312, LOC106300339, LOC106300364, LOC106300365, LOC106300386, LOC106300387,
LOC106300400, LOC106300402, LOC106300432, LOC106300440, LOC106300449, LOC106300451, LOC106300460, LOC106300556, LOC106300591, LOC106300598, LOC106300621, LOC106300625, LOC106300647, LOC106300671, LOC106300726, LOC106300736, LOC106300750, LOC106300753, LOC106300774, LOC106300809, LOC106300953, LOC106300962, LOC106300979, LOC106301044, LOC106301106,
LOC106301114, LOC106301145, LOC106301147, LOC106301149, LOC106301204, LOC106301214, LOC106301236, LOC106301268, LOC106301270, LOC106301272, LOC106301284, LOC106301301, LOC106301310, LOC106301316, LOC106301336, LOC106301341, LOC106301344, LOC106301359, LOC106301374, LOC106301379, LOC106301405, LOC106301411, LOC106301461, LOC106301466, LOC106301469,
LOC106301481, LOC106301581, LOC106301592, LOC106301595, LOC106301620, LOC106301640, LOC106301682, LOC106301699, LOC106301710, LOC106301711, LOC106301806, LOC106301816, LOC106301890, LOC106301953, LOC106301970, LOC106301973, LOC106301974, LOC106302030, LOC106302058, LOC106302107, LOC106302116, LOC106302191, LOC106302206, LOC106302213, LOC106302220,
LOC106302223, LOC106302285, LOC106302286, LOC106302290, LOC106302301, LOC106302308, LOC106302329, LOC106302337, LOC106302356, LOC106302365, LOC106302369, LOC106302394, LOC106302397, LOC106302400, LOC106302432, LOC106302443, LOC106302445, LOC106302459, LOC106302464, LOC106302474, LOC106302486, LOC106302502, LOC106302540, LOC106302542, LOC106302564,
LOC106302590, LOC106302623, LOC106302644, LOC106302676, LOC106302677, LOC106302686, LOC106302720, LOC106302743, LOC106302748, LOC106302807, LOC106302822, LOC106302826, LOC106302843, LOC106302844, LOC106302849, LOC106302853, LOC106302864, LOC106302904, LOC106302914, LOC106302946, LOC106302953, LOC106302975, LOC106302990, LOC106303049, LOC106303091,
LOC106303093, LOC106303106, LOC106303133, LOC106303197, LOC106303206, LOC106303214, LOC106303226, LOC106303231, LOC106303261, LOC106303306, LOC106303349, LOC106303350, LOC106303357, LOC106303368, LOC106303385, LOC106303407, LOC106303427, LOC106303438, LOC106303450, LOC106303463, LOC106303489, LOC106303498, LOC106303512, LOC106303518, LOC106303566,
LOC106303581, LOC106303607, LOC106303643, LOC106303648, LOC106303673, LOC106303698, LOC106303699, LOC106303732, LOC106303754, LOC106303765, LOC106303781, LOC106303831, LOC106303854, LOC106303863, LOC106303913, LOC106303915, LOC106303920, LOC106303954, LOC106304006, LOC106304021, LOC106304035, LOC106304070, LOC106304099, LOC106304128, LOC106304159,
LOC106304169, LOC106304188, LOC106304202, LOC106304221, LOC106304223, LOC106304284, LOC106304306, LOC106304337, LOC106304408, LOC106304410, LOC106304436, LOC106304441, LOC106304510, LOC106304514, LOC106304522, LOC106304591, LOC106304602, LOC106304634, LOC106304665, LOC106304739, LOC106304754, LOC106304758, LOC106304794, LOC106304803, LOC106304805,
LOC106304826, LOC106304828, LOC106304844, LOC106304850, LOC106304874, LOC106304914, LOC106304917, LOC106304918, LOC106304943, LOC106304957, LOC106304992, LOC106305002, LOC106305040, LOC106305092, LOC106305093, LOC106305099, LOC106305104, LOC106305108, LOC106305124, LOC106305138, LOC106305143, LOC106305248, LOC106305280, LOC106305285, LOC106305306,
LOC106305308, LOC106305311, LOC106305323, LOC106305355, LOC106305357, LOC106305379, LOC106305391, LOC106305392, LOC106305395, LOC106305405, LOC106305412, LOC106305424, LOC106305433, LOC106305439, LOC106305456, LOC106305464, LOC106305485, LOC106305495, LOC106305537, LOC106305575, LOC106305593, LOC106305624, LOC106305636, LOC106305651, LOC106305690,
LOC106305696, LOC106305740, LOC106305759, LOC106305843, LOC106305864, LOC106305883, LOC106305892, LOC106305901, LOC106305907, LOC106305912, LOC106305915, LOC106305941, LOC106305958, LOC106305961, LOC106306006, LOC106306013, LOC106306039, LOC106306047, LOC106306088, LOC106306102, LOC106306105, LOC106306111, LOC106306136, LOC106306151, LOC106306162,
LOC106306165, LOC106306191, LOC106306203, LOC106306214, LOC106306229, LOC106306231, LOC106306236, LOC106306237, LOC106306253, LOC106306290, LOC106306329, LOC106306346, LOC106306371, LOC106306401, LOC106306403, LOC106306443, LOC106306453, LOC106306457, LOC106306476, LOC106306503, LOC106306557, LOC106306577, LOC106306594, LOC106306599, LOC106306623,
LOC106306630, LOC106306650, LOC106306667, LOC106306689, LOC106306722, LOC106306742, LOC106306762, LOC106306783, LOC106306799, LOC106306820, LOC106306845, LOC106306860, LOC106306895, LOC106306911, LOC106306913, LOC106306918, LOC106306931, LOC106306942, LOC106306944, LOC106306947, LOC106306964, LOC106306993, LOC106307022, LOC106307030, LOC106307032,
LOC106307036, LOC106307061, LOC106307073, LOC106307095, LOC106307125, LOC106307159, LOC106307162, LOC106307165, LOC106307179, LOC106307223, LOC106307224, LOC106307237, LOC106307258, LOC106307317, LOC106307380, LOC106307393, LOC106307408, LOC106307429, LOC106307463, LOC106307466, LOC106307469, LOC106307471, LOC106307491, LOC106307494, LOC106307545,
LOC106307557, LOC106307570, LOC106307579, LOC106307623, LOC106307643, LOC106307645, LOC106307656, LOC106307675, LOC106307680, LOC106307684, LOC106307711, LOC106307714, LOC106307715, LOC106307792, LOC106307798, LOC106307819, LOC106307830, LOC106307843, LOC106307865, LOC106307958, LOC106308020, LOC106308039, LOC106308040, LOC106308062, LOC106308117,
LOC106308119, LOC106308123, LOC106308126, LOC106308141, LOC106308143, LOC106308177, LOC106308222, LOC106308236, LOC106308261, LOC106308272, LOC106308307, LOC106308310, LOC106308352, LOC106308353, LOC106308409, LOC106308455, LOC106308534, LOC106308566, LOC106308570, LOC106308619, LOC106308623, LOC106308631, LOC106308642, LOC106308649, LOC106308672,
LOC106308688, LOC106308700, LOC106308714, LOC106308720, LOC106308729, LOC106308790, LOC106308809, LOC106308841, LOC106308861, LOC106308864, LOC106308868, LOC106308922, LOC106308930, LOC106308935, LOC106308940, LOC106308954, LOC106309005, LOC106309064, LOC106309084, LOC106309116, LOC106309126, LOC106309176, LOC106309198, LOC106309212, LOC106309215,
LOC106309273, LOC106309317, LOC106309328, LOC106309339, LOC106309370, LOC106309377, LOC106309388, LOC106309395, LOC106309409, LOC106309435, LOC106309445, LOC106309493, LOC106309494, LOC106309495, LOC106309513, LOC106309526, LOC106309567, LOC106309609, LOC106309639, LOC106309683, LOC106309688, LOC106309700, LOC106309710, LOC106309711, LOC106309723,
LOC106309730, LOC106309742, LOC106309852, LOC106309889, LOC106309891, LOC106309923, LOC106309956, LOC106309971, LOC106309982, LOC106310006, LOC106310015, LOC106310126, LOC106310227, LOC106310236, LOC106310248, LOC106310275, LOC106310356, LOC106310394, LOC106310409, LOC106310443, LOC106310445, LOC106310525, LOC106310532, LOC106310563, LOC106310579,
LOC106310582, LOC106310592, LOC106310613, LOC106310654, LOC106310663, LOC106310685, LOC106310729, LOC106310758, LOC106310770, LOC106310790, LOC106310830, LOC106310838, LOC106310839, LOC106310855, LOC106310871, LOC106310884, LOC106310924, LOC106310945, LOC106310946, LOC106310969, LOC106310994, LOC106311019, LOC106311021, LOC106311070, LOC106311081,
LOC106311129, LOC106311175, LOC106311188, LOC106311202, LOC106311221, LOC106311253, LOC106311256, LOC106311272, LOC106311290, LOC106311292, LOC106311328, LOC106311364, LOC106311373, LOC106311392, LOC106311408, LOC106311433, LOC106311452, LOC106311455, LOC106311461, LOC106311462, LOC106311491, LOC106311499, LOC106311605, LOC106311686, LOC106311689,
LOC106311743, LOC106311784, LOC106311804, LOC106311855, LOC106311878, LOC106311913, LOC106311918, LOC106311920, LOC106311960, LOC106311976, LOC106312000, LOC106312010, LOC106312026, LOC106312078, LOC106312095, LOC106312105, LOC106312145, LOC106312162, LOC106312178, LOC106312228, LOC106312256, LOC106312272, LOC106312299, LOC106312318, LOC106312344,
LOC106312357, LOC106312380, LOC106312390, LOC106312427, LOC106312440, LOC106312445, LOC106312454, LOC106312457, LOC106312459, LOC106312470, LOC106312486, LOC106312502, LOC106312512, LOC106312536, LOC106312578, LOC106312581, LOC106312615, LOC106312640, LOC106312652, LOC106312659, LOC106312665, LOC106312678, LOC106312686, LOC106312694, LOC106312747,
LOC106312758, LOC106312771, LOC106312794, LOC106312798, LOC106312799, LOC106312814, LOC106312826, LOC106312831, LOC106312832, LOC106312902, LOC106312925, LOC106312947, LOC106312950, LOC106312960, LOC106312966, LOC106313013, LOC106313036, LOC106313049, LOC106313052, LOC106313069, LOC106313121, LOC106313124, LOC106313129, LOC106313130, LOC106313140,
LOC106313150, LOC106313152, LOC106313245, LOC106313261, LOC106313274, LOC106313280, LOC106313283, LOC106313285, LOC106313290, LOC106313292, LOC106313316, LOC106313326, LOC106313344, LOC106313353, LOC106313369, LOC106313382, LOC106313432, LOC106313440, LOC106313488, LOC106313526, LOC106313548, LOC106313557, LOC106313564, LOC106313601, LOC106313623,
LOC106313735, LOC106313736, LOC106313738, LOC106313743, LOC106313788, LOC106313805, LOC106313884, LOC106313889, LOC106313934, LOC106313936, LOC106313952, LOC106313980, LOC106313988, LOC106314065, LOC106314070, LOC106314077, LOC106314083, LOC106314091, LOC106314106, LOC106314114, LOC106314155, LOC106314156, LOC106314165, LOC106314170, LOC106314212,
LOC106314218, LOC106314219, LOC106314229, LOC106314233, LOC106314237, LOC106314247, LOC106314255, LOC106314270, LOC106314273, LOC106314286, LOC106314307, LOC106314311, LOC106314381, LOC106314382, LOC106314460, LOC106314554, LOC106314560, LOC106314574, LOC106314588, LOC106314597, LOC106314658, LOC106314672, LOC106314712, LOC106314714, LOC106314736,
LOC106314742, LOC106314762, LOC106314763, LOC106314788, LOC106314812, LOC106314823, LOC106314874, LOC106314876, LOC106314889, LOC106314891, LOC106314913, LOC106314939, LOC106314975, LOC106314990, LOC106314992, LOC106314993, LOC106315002, LOC106315020, LOC106315029, LOC106315035, LOC106315064, LOC106315074, LOC106315079, LOC106315081, LOC106315094,
LOC106315111, LOC106315123, LOC106315130, LOC106315133, LOC106315154, LOC106315156, LOC106315183, LOC106315201, LOC106315229, LOC106315244, LOC106315290, LOC106315366, LOC106315372, LOC106315373, LOC106315381, LOC106315401, LOC106315412, LOC106315454, LOC106315457, LOC106315458, LOC106315468, LOC106315474, LOC106315494, LOC106315498, LOC106315499,
LOC106315525, LOC106315560, LOC106315639, LOC106315641, LOC106315665, LOC106315671, LOC106315685, LOC106315689, LOC106315758, LOC106315763, LOC106315803, LOC106315809, LOC106315818, LOC106315826, LOC106315873, LOC106315903, LOC106315978, LOC106315984, LOC106316020, LOC106316057, LOC106316070, LOC106316081, LOC106316094, LOC106316160, LOC106316195,
LOC106316216, LOC106316229, LOC106316237, LOC106316248, LOC106316277, LOC106316279, LOC106316407, LOC106316411, LOC106316427, LOC106316470, LOC106316495, LOC106316536, LOC106316540, LOC106316541, LOC106316545, LOC106316559, LOC106316597, LOC106316606, LOC106316642, LOC106316671, LOC106316753, LOC106316777, LOC106316826, LOC106316841, LOC106316894,
LOC106316901, LOC106316911, LOC106316943, LOC106316959, LOC106316979, LOC106316995, LOC106317111, LOC106317190, LOC106317209, LOC106317210, LOC106317213, LOC106317240, LOC106317245, LOC106317288, LOC106317301, LOC106317305, LOC106317323, LOC106317338, LOC106317343, LOC106317356, LOC106317359, LOC106317401, LOC106317445, LOC106317478, LOC106317487,
LOC106317494, LOC106317499, LOC106317506, LOC106317510, LOC106317558, LOC106317560, LOC106317597, LOC106317599, LOC106317641, LOC106317680, LOC106317726, LOC106317759, LOC106317761, LOC106317819, LOC106317833, LOC106317864, LOC106317903, LOC106317949, LOC106317971, LOC106317972, LOC106317981, LOC106317987, LOC106318025, LOC106318037, LOC106318041,
LOC106318119, LOC106318168, LOC106318176, LOC106318178, LOC106318179, LOC106318193, LOC106318208, LOC106318237, LOC106318275, LOC106318350, LOC106318383, LOC106318385, LOC106318391, LOC106318461, LOC106318482, LOC106318516, LOC106318525, LOC106318526, LOC106318589, LOC106318599, LOC106318604, LOC106318606, LOC106318617, LOC106318618, LOC106318640,
LOC106318653, LOC106318736, LOC106318741, LOC106318746, LOC106318764, LOC106318837, LOC106318848, LOC106318873, LOC106318882, LOC106318922, LOC106318931, LOC106318945, LOC106318989, LOC106319008, LOC106319031, LOC106319041, LOC106319047, LOC106319074, LOC106319087, LOC106319103, LOC106319112, LOC106319141, LOC106319144, LOC106319174, LOC106319185
